D-Amino acid metabolism - Actinosynnema mirum
KEGG pathway ami00470
Organism: Actinosynnema mirum (Prokaryotes > Bacteria > Actinomycetota > Actinosynnema)
The steps and any description are KEGG's general ones. This genome's genes are matched to them by orthology.
Class: Metabolism > Metabolism of other amino acids

## Staphylopine biosynthesis, L-histidine => staphylopine (module M00949, complete in this genome)
1. L-Histidine <=> D-Histidine (R12313, EC 5.1.1.24). Catalysed by histidine racemase: Amir_3920.
2. D-Histidine => (2S)-2-Amino-4-{[(1R)-1-carboxy-2-(1H-imidazol-4-yl)ethyl]amino}butanoate. S-Adenosyl-L-methionine + D-Histidine <=> (2S)-2-Amino-4-{[(1R)-1-carboxy-2-(1H-imidazol-4-yl)ethyl]amino}butanoate + 5'-Methylthioadenosine (R12341, EC 2.5.1.152). Catalysed by histidine 2-aminobutanoyltransferase: Amir_3919.
3. (2S)-2-Amino-4-{[(1R)-1-carboxy-2-(1H-imidazol-4-yl)ethyl]amino}butanoate => Staphylopine. Staphylopine + NADP+ + H2O <=> (2S)-2-Amino-4-{[(1R)-1-carboxy-2-(1H-imidazol-4-yl)ethyl]amino}butanoate + Pyruvate + NADPH + H+ (R12237, EC 1.5.1.52). Catalysed by staphylopine/pseudopaline/yersinopine dehydrogenase: Amir_3918.

## Further reactions
cis-4-Hydroxy-D-proline => 1-Pyrroline-4-hydroxy-2-carboxylate. cis-4-Hydroxy-D-proline + Acceptor <=> 1-Pyrroline-4-hydroxy-2-carboxylate + Reduced acceptor (R11428, EC 1.5.99.-). Catalysed by D-hydroxyproline dehydrogenase subunit alpha: Amir_4724.
1-Pyrroline-4-hydroxy-2-carboxylate => 2,5-Dioxopentanoate. 1-Pyrroline-4-hydroxy-2-carboxylate + H2O <=> 2,5-Dioxopentanoate + Ammonia (R02280, EC 3.5.4.22). Catalysed by 1-pyrroline-4-hydroxy-2-carboxylate deaminase: Amir_4723.
cis-4-Hydroxy-D-proline => 1-Pyrroline-4-hydroxy-2-carboxylate. cis-4-Hydroxy-D-proline + Oxygen <=> 1-Pyrroline-4-hydroxy-2-carboxylate + Hydrogen peroxide (R04221, EC 1.4.3.3). Catalysed by D-amino-acid oxidase: Amir_4180.
D-Ornithine => 5-Amino-2-oxopentanoic acid. D-Ornithine + H2O + Oxygen <=> 5-Amino-2-oxopentanoic acid + Ammonia + Hydrogen peroxide (R02457, EC 1.4.3.3). Catalysed by D-amino-acid oxidase: Amir_4180.
D-Arginine => 5-Guanidino-2-oxopentanoate. D-Arginine + H2O + Oxygen <=> 5-Guanidino-2-oxopentanoate + Ammonia + Hydrogen peroxide (R02923, EC 1.4.3.3). Catalysed by D-amino-acid oxidase: Amir_4180.
L-Alanine <=> D-Alanine (R00401, EC 5.1.1.1). Catalysed by alanine racemase: Amir_6556.
D-Alanine => D-Alanyl-D-alanine. ATP + 2 D-Alanine <=> ADP + Orthophosphate + D-Alanyl-D-alanine (R01150, EC 6.3.2.4). Catalysed by D-alanine-D-alanine ligase: Amir_4256, Amir_5988, Amir_7091.
D-Glutamine => D-Glutamate. D-Glutamine + H2O <=> D-Glutamate + Ammonia (R01579, EC 3.5.1.2). Catalysed by phosphoribosylformylglycinamidine synthase subunit PurQ / glutaminase: Amir_6877.
D-Glutamate => UDP-N-acetylmuramoyl-L-alanyl-D-glutamate. ATP + UDP-N-acetylmuramoyl-L-alanine + D-Glutamate <=> ADP + Orthophosphate + UDP-N-acetylmuramoyl-L-alanyl-D-glutamate (R02783, EC 6.3.2.9). Catalysed by UDP-N-acetylmuramoylalanine--D-glutamate ligase: Amir_5768.
L-Glutamate <=> D-Glutamate (R00260, EC 5.1.1.3). Catalysed by glutamate racemase: Amir_1015.
D-Phenylalanine => Phenylpyruvate. D-Phenylalanine + H2O + Quinone <=> Phenylpyruvate + Ammonia + Hydroquinone (R01374, EC 1.4.5.1). Catalysed by D-amino-acid dehydrogenase: Amir_3596.
L-Proline <=> D-Proline (R01255, EC 5.1.1.4). Catalysed by proline racemase: Amir_4722.
D-Proline => 1-Pyrroline-2-carboxylate. D-Proline + Oxygen <=> 1-Pyrroline-2-carboxylate + Hydrogen peroxide (R02894, EC 1.4.3.3). Catalysed by D-amino-acid oxidase: Amir_4180.
LL-2,6-Diaminoheptanedioate <=> meso-2,6-Diaminoheptanedioate (R02735, EC 5.1.1.7). Catalysed by diaminopimelate epimerase: Amir_1439.
meso-2,6-Diaminoheptanedioate => L-Lysine. meso-2,6-Diaminoheptanedioate <=> L-Lysine + CO2 (R00451, EC 4.1.1.20). Catalysed by diaminopimelate decarboxylase: Amir_3234, Amir_6157.
Pseudopaline + NADP+ + H2O <=> N-[(3S)-3-Amino-3-carboxypropyl]-L-histidine + 2-Oxoglutarate + NADPH + H+ (R13703). Catalysed by staphylopine/pseudopaline/yersinopine dehydrogenase: Amir_3918.

## Modules complete in this genome
Staphylopine biosynthesis, L-histidine => staphylopine (M00949)
